L-valine degradation in Trichoderma atroviride IMI 206040

Class: Amino-acid degradation. Proteins placed by automatic annotation (unreviewed entries).

Member: 3-hydroxyisobutyrate dehydrogenase (EC 1.1.1.31). Genes: TRIATDRAFT_297150 (G9NG78)
  3-hydroxy-2-methylpropanoate + NAD(+) = 2-methyl-3-oxopropanoate + NADH + H(+) [RHEA:17681]
